MapMan bin: Solute transport > primary active transport > ABC superfamily > ABC1 family > subfamily ABCC transporter
Species: Medicago truncatula
Database: MapMan bin assignment (PLAZA 5.0)
Identifier: 24.1.3.1.2
Parent bin: Solute transport > primary active transport > ABC superfamily > ABC1 family

Genes assigned to this bin (42):
- Medtr5g033030
- Medtr8g016020
- Medtr8g040170
- Medtr6g034265
- Medtr8g080050
- Medtr5g033320
- Medtr8g040620
- Medtr8g016010
- Medtr2g436710
- Medtr6g034310
- Medtr7g098690
- Medtr5g094810
- Medtr6g034755
- Medtr8g015980
- Medtr1g088680
- Medtr6g034270
- Medtr1g069450
- Medtr8g016070
- Medtr2g436730
- Medtr3g011820
- Medtr6g034230
- Medtr0019s0020
- Medtr3g056675
- Medtr3g011840
- Medtr2g105190
- Medtr6g084320
- Medtr8g009640
- Medtr0874s0020
- Medtr6g034335
- Medtr2g019020
- Medtr2g436680
- Medtr8g061970
- Medtr3g056700
- Medtr8g042520
- Medtr3g056705
- Medtr0196s0020
- Medtr8g015970
- Medtr1g099280
- Medtr6g034350
- Medtr3g056645
- Medtr6g034220
- Medtr5g094830
